# RNA processing > pre-mRNA splicing > U12-type-intron-specific minor spliceosome > U11 small nuclear ribonucleoprotein particle (snRNP) > protein factor (U11-48K)

Organism: Secale cereale
Source: MapMan bin assignment (PLAZA 5.0)

Genes assigned to this bin (1):
- GWHGASIY008569

Identifier: 16.2.4.1.2
Parent bin: RNA processing > pre-mRNA splicing > U12-type-intron-specific minor spliceosome > U11 small nuclear ribonucleoprotein particle (snRNP)
